FMN biosynthesis in Flexivirga caeni

Class: Cofactor biosynthesis. Proteins placed by automatic annotation (unreviewed entries).

Sub-pathway: FMN from riboflavin (ATP route)
Step 1 of 1: riboflavin kinase (EC 2.7.1.26); FAD synthase (EC 2.7.7.2). Genes: EFY87_07850 (A0A3M9MDY7)
  riboflavin + ATP = FMN + ADP + H(+) [RHEA:14357]
  FMN + ATP + H(+) = FAD + diphosphate [RHEA:17237]
